geranyl diphosphate biosynthesis

Organism: Cajanus Cajan
Source: PigeonpeaCyc enzyme list, placed on PMN pathways by enzyme name (computationally predicted pathway/genome database)

Identifier: PWY-5122
Synonyms: GPP biosynthesis
Pathway class: All-trans Polyprenyl Diphosphate Biosynthesis
Linked pathways: 3-methylbut-3-en-1-yl diphosphate -> methylerythritol phosphate pathway I
Evidence in the reference record: experimental

Summary (from the reference record of this pathway):
General Information: geranyl diphosphate (geranyl pyrophosphate, GPP) is the universal precursor of several classes of compounds, including the monoterpenes, a diverse group of compounds crucial for numerous biological roles. In plants monoterpenes are involved in defence against herbivores and pathogens, allelopathic interactions and pollination. Monoterpenes are also amongst the most important constituents of flavorings and fragrances for human consumption and can serve as therapeutic agents in human medicine (for review see [PMID 11069698]). GPP is produced by geranyl pyrophosphate synthases which catalyze the condensation of 3-methylbut-3-en-1-yl diphosphate (isopentenyl pyrophosphate, IPP) with prenyl diphosphate (dimethylallyl pyrophosphate, DMAPP) following a head-to-tail mechanism. In plants GPP is synthesized in plastids; IPP and DMAPP originate from the methylerythritol phosphate pathway I.

Steps:
1. prenyl diphosphate + 3-methylbut-3-en-1-yl diphosphate => geranyl diphosphate + diphosphate (EC 2.5.1.1; GPPSYN-RXN)
   enzyme: geranyl diphosphate synthase, encoded by CAJAN_39630.1, CAJAN_39633.1, CAJAN_16869.1

Genes (3): CAJAN_39630.1, CAJAN_39633.1, CAJAN_16869.1
